L-arabinose degradation via L-ribulose in Bifidobacterium eulemuris

Class: Carbohydrate degradation. Proteins placed by automatic annotation (unreviewed entries).

Sub-pathway: D-xylulose 5-phosphate from L-arabinose (bacterial route)
Step 1 of 3: L-arabinose isomerase (EC 5.3.1.4). Genes: araA (BE0216_09405, A0A261G6A1)
  beta-L-arabinopyranose = L-ribulose [RHEA:14821]
